CTP biosynthesis via de novo pathway in Anopheles stephensi

Class: Pyrimidine metabolism. Proteins placed by automatic annotation (unreviewed entries).

Sub-pathway: CTP from UDP
Step 2 of 2: CTP synthase (glutamine hydrolyzing) (EC 6.3.4.2). Genes: ASTEI04721 (A0A182Y8D5)
  UTP + L-glutamine + ATP + H2O = CTP + L-glutamate + ADP + phosphate + 2 H(+) [RHEA:26426]
